# Xanthomonas campestris pv. raphani Xcr-TH1B

Carbohydrate-active enzymes of this genome, by CAZy family (locus or protein name [GenBank protein]).
Taxonomy ID: 359385
Lineage: cellular organisms; Bacteria; Pseudomonadati; Pseudomonadota; Gammaproteobacteria; Lysobacterales; Lysobacteraceae; Xanthomonas; Xanthomonas campestris
Glycoside Hydrolases (GH) in 94 proteins; GlycosylTransferases (GT) in 54 proteins; Polysaccharide Lyases (PL) in 6 proteins; Carbohydrate Esterases (CE) in 8 proteins; Carbohydrate-Binding Modules (CBM) in 16 proteins

GH1
  ABFU26_02845 [XKY99352.1]
GH2
  ABFU26_20455 (GalB) [XKY98739.1]
  ABFU26_15155 [XKY97793.1]
  ABFU26_16130 [XKY97966.1]
  ABFU26_06950 (GalA) [XKZ00084.1]
GH3
  ABFU26_20390 [XKY98728.1]
  ABFU26_02245 [XKY99243.1]
  ABFU26_15160 [XKY97794.1]
  ABFU26_06030 [XKY99923.1]
  ABFU26_09355 [XKZ00511.1]
  ABFU26_07715 [XKZ00858.1]
  ABFU26_07085 (NagZ) [XKZ00108.1]
GH5
  ABFU26_00145 [XKY98875.1]
  ABFU26_00140 [XKY98874.1]
  ABFU26_00150 [XKY98876.1]
  ABFU26_09370 [XKZ00514.1]
GH5+CBM2
  ABFU26_17795 [XKY98272.1]
GH5+CBM63
  ABFU26_17860 [XKY98283.1]
GH6
  ABFU26_16120 [XKY97964.1]
GH8
  ABFU26_03945 (BcsZ) [XKY99553.1]
GH9
  ABFU26_12475 [XKY97319.1]
GH10
  ABFU26_20450 [XKY98738.1]
  ABFU26_20465 [XKZ00994.1]
GH12
  ABFU26_17110 [XKY98143.1]
  ABFU26_17115 [XKY98144.1]
GH13
  ABFU26_12975 [XKY97406.1]
  ABFU26_20285 (TreS) [XKY98709.1]
  ABFU26_20290 [XKY98710.1]
  ABFU26_17020 [XKZ00959.1]
  ABFU26_04285 [XKZ00825.1]
  ABFU26_18920 (TreY) [XKY98461.1]
  ABFU26_12935 [XKY97399.1]
GH15
  ABFU26_01305 [XKY99078.1]
  ABFU26_15850 [XKY97918.1]
  ABFU26_05975 [XKY99912.1]
GH16
  ABFU26_06595 [XKZ00022.1]
GH18
  ABFU26_15145 [XKY97791.1]
GH20
  ABFU26_15150 [XKY97792.1]
GH23
  ABFU26_12115 [XKY97256.1]
  ABFU26_17245 [XKY98168.1]
GH23+CBM50
  ABFU26_05500 [XKY99827.1]
  ABFU26_13495 [XKY97499.1]
GH28
  ABFU26_11820 [XKY97200.1]
  ABFU26_17510 [XKY98220.1]
GH29
  ABFU26_15140 [XKY97790.1]
  ABFU26_06945 [XKZ00083.1]
GH30
  ABFU26_04855 [XKY99717.1]
  ABFU26_05970 [XKY99911.1]
GH31
  ABFU26_09260 [XKZ00493.1]
GH33
  ABFU26_15190 [XKY97799.1]
GH35
  ABFU26_09250 (GalD) [XKZ00871.1]
  ABFU26_15175 (GalC) [XKY97796.1]
  ABFU26_12575 [XKY97336.1]
GH37
  ABFU26_17835 (TreA) [XKY98279.1]
GH39
  ABFU26_01415 [XKY99100.1]
GH43
  ABFU26_20485 [XKY98743.1]
GH43+CBM91
  ABFU26_20210 [XKY98696.1]
  ABFU26_06540 [XKZ00011.1]
  ABFU26_00935 [XKY99014.1]
  ABFU26_20385 [XKZ00993.1]
GH51
  ABFU26_06610 [XKZ00025.1]
GH53
  ABFU26_18120 [XKY98328.1]
  ABFU26_06955 [XKZ00085.1]
GH67
  ABFU26_20370 [XKY98725.1]
GH73
  ABFU26_10305 [XKZ00678.1]
GH74
  ABFU26_09240 [XKZ00491.1]
GH77
  ABFU26_18925 [XKY98462.1]
GH84
  ABFU26_10725 [XKZ00750.1]
GH92
  ABFU26_15170 [XKY97795.1]
  ABFU26_05990 [XKY99915.1]
  ABFU26_21015 [XKY98831.1]
GH94
  ABFU26_00855 [XKZ00787.1]
GH95
  ABFU26_09265 [XKZ00494.1]
GH97
  ABFU26_12950 [XKY97402.1]
  ABFU26_16135 [XKY97967.1]
GH103
  ABFU26_17505 (MltB) [XKY98219.1]
  ABFU26_20680 [XKY98774.1]
GH113
  ABFU26_03910 [XKY99547.1]
GH125
  ABFU26_15165 [XKZ00941.1]
GH144
  ABFU26_11515 [XKY97145.1]
GH146
  ABFU26_12540 [XKY97330.1]
GH158
  ABFU26_04240 [XKY99606.1]
GH186
  ABFU26_20610 [XKY98767.1]
GHnc
  ABFU26_06895 [XKZ00848.1]
  ABFU26_13085 [XKZ00913.1]
  ABFU26_03385 [XKY99451.1]
  ABFU26_18720 [XKY98427.1]
GT1
  ABFU26_12785 [XKY97372.1]
  ABFU26_01985 [XKY99199.1]
GT2
  ABFU26_05635 [XKY99851.1]
  ABFU26_02045 [XKY99210.1]
  ABFU26_03580 [XKY99486.1]
  ABFU26_15005 [XKY97767.1]
  ABFU26_08835 [XKZ00417.1]
  ABFU26_03900 [XKY99546.1]
  ABFU26_03890 [XKY99544.1]
  ABFU26_01275 [XKY99073.1]
  ABFU26_02620 [XKY99314.1]
  ABFU26_10185 (fragment) [XKZ00654.1]
  ABFU26_03000 [XKY99381.1]
  ABFU26_03935 (BcsA) [XKY99551.1]
  ABFU26_12795 [XKY97374.1]
GT2+GT2
  ABFU26_10175 [XKZ00882.1]
GT2+GTnc
  ABFU26_15305 [XKY97819.1]
GT4
  ABFU26_05375 [XKY99812.1]
  ABFU26_16930 [XKY98112.1]
  ABFU26_08865 [XKZ00869.1]
  ABFU26_03540 [XKY99479.1]
  ABFU26_02855 [XKY99354.1]
  ABFU26_12850 [XKY97385.1]
  ABFU26_08870 [XKZ00423.1]
  ABFU26_03520 [XKY99476.1]
GT5
  ABFU26_18940 (GlgA) [XKY98464.1]
GT9
  ABFU26_05540 [XKY99834.1]
GT19
  ABFU26_07495 (LpxB) [XKZ00181.1]
GT20
  ABFU26_15590 (GgpS) [XKY97870.1]
  ABFU26_15855 (OtsA) [XKY97919.1]
GT25
  ABFU26_19950 [XKY98646.1]
GT26
  ABFU26_12825 [XKY97380.1]
GT28
  ABFU26_04160 (MurG) [XKZ00823.1]
GT30
  ABFU26_16915 (WaaA) [XKY98109.1]
GT32
  ABFU26_12450 [XKY97315.1]
  ABFU26_20310 [XKY98714.1]
GT41
  ABFU26_04900 [XKY99726.1]
GT51
  ABFU26_15300 (MrcB) [XKY97818.1]
  ABFU26_16470 [XKY98031.1]
  ABFU26_15010 (MtgA) [XKY97768.1]
  ABFU26_05795 (PbpC) [XKY99877.1]
GT70
  ABFU26_12835 [XKY97382.1]
GT84+GH189+GH94
  ABFU26_10875 [XKZ00777.1]
GT94
  ABFU26_12845 [XKY97384.1]
GT119
  ABFU26_04155 (FtsW) [XKY99591.1]
  ABFU26_17540 (RodA) [XKY98225.1]
GT121
  ABFU26_16925 [XKY98111.1]
  ABFU26_02615 [XKY99313.1]
GTnc
  ABFU26_17180 [XKY98156.1]
  ABFU26_17940 [XKY98295.1]
  ABFU26_08670 [XKZ00387.1]
  ABFU26_03545 [XKZ00818.1]
  ABFU26_03865 [XKY99539.1]
PL1
  ABFU26_03720 [XKY99513.1]
  ABFU26_03715 [XKY99512.1]
  ABFU26_14760 [XKY97726.1]
PL3
  ABFU26_06785 [XKZ00057.1]
PL4
  ABFU26_17105 [XKY98142.1]
PL10
  ABFU26_00650 (PelA) [XKY98968.1]
CE4
  ABFU26_19520 (PuuE) [XKY98569.1]
CE8
  ABFU26_00645 [XKY98967.1]
CE9
  ABFU26_17265 (NagA) [XKY98172.1]
CE11
  ABFU26_04190 (LpxC) [XKY99597.1]
CE12
  ABFU26_20185 [XKY98691.1]
  ABFU26_20245 [XKY98703.1]
CE20
  ABFU26_20375 [XKY98726.1]
  ABFU26_09245 [XKZ00492.1]
CBM48+GH13
  ABFU26_18935 [XKZ00982.1]
  ABFU26_18930 (TreZ) [XKY98463.1]
  ABFU26_16005 (GlgX) [XKY97946.1]
  ABFU26_18910 (GlgX) [XKY98459.1]
  ABFU26_20280 (GlgB) [XKY98708.1]
CBM50
  ABFU26_02585 [XKY99307.1]
  ABFU26_09020 [XKZ00452.1]
  ABFU26_02405 [XKY99273.1]